GDP-alpha-D-mannose biosynthesis in Cutaneotrichosporon oleaginosum

Class: Nucleotide-sugar biosynthesis. Proteins placed by automatic annotation (unreviewed entries).

Sub-pathway: alpha-D-mannose 1-phosphate from D-fructose 6-phosphate
Step 1 of 2: mannose-6-phosphate isomerase (EC 5.3.1.8). Genes: CC85DRAFT_186021 (A0A0J1AWB4)
  D-mannose 6-phosphate = D-fructose 6-phosphate [RHEA:12356]
Step 2 of 2: phosphomannomutase (EC 5.4.2.8). Genes: CC85DRAFT_258719 (A0A0J1B6W5)
  alpha-D-mannose 1-phosphate = D-mannose 6-phosphate [RHEA:11140]

Sub-pathway: GDP-alpha-D-mannose from alpha-D-mannose 1-phosphate (GTP route)
Step 1 of 1: mannose-1-phosphate guanylyltransferase (EC 2.7.7.13). Genes: CC85DRAFT_242501 (A0A0J0XTE4)
  alpha-D-mannose 1-phosphate + GTP + H(+) = GDP-alpha-D-mannose + diphosphate [RHEA:15229]
